A KEGG organism pathway
Organism: Acinetobacter thermotolerans (Prokaryotes > Bacteria > other Gammaproteobacteria > Acinetobacter)
Genes are placed on KEGG's reference pathway by orthology. The organism may not use every step.
Only part of this genome's gene assignments is listed here.

[Reactions]
L-Methionine => S-Adenosyl-L-methionine. Orthophosphate + Diphosphate + S-Adenosyl-L-methionine <=> ATP + L-Methionine + H2O (R00177, EC 2.5.1.6). Catalysed by S-adenosylmethionine synthetase: metK (ABEF79_09640).
3-Dehydroshikimate => 3,5-Dehydroshikimate. 3-Dehydroshikimate + NADP+ <=> 3,5-Dehydroshikimate + NADPH + H+ (R12885, EC 1.1.1.25). Catalysed by shikimate dehydrogenase: aroE (ABEF79_13830).

This pathway is Biosynthesis of various plant secondary metabolites - Acinetobacter thermotolerans.
KEGG pathway atv00999
Class: Metabolism > Biosynthesis of other secondary metabolites
